A KEGG organism pathway
Organism: Paenilisteria newyorkensis (Prokaryotes > Bacteria > Bacilli > Paenilisteria)
Projected from a reference pathway through KEGG orthologs, so not all of it need apply to this organism.

[Reactions]
- Catechol => 2-Hydroxymuconate semialdehyde. Catechol + Oxygen <=> 2-Hydroxymuconate semialdehyde (R00816, EC 1.13.11.2). Catalysed by catechol 2,3-dioxygenase: OTR81_00760.
- 2-Hydroxymuconate <=> gamma-Oxalocrotonate (R03966, EC 5.3.2.6). Catalysed by 4-oxalocrotonate tautomerase: OTR81_02575.
- 2-Carboxy-2,5-dihydro-5-oxofuran-2-acetate <=> 2-Oxo-2,3-dihydrofuran-5-acetate. 2-Carboxy-2,5-dihydro-5-oxofuran-2-acetate <=> 2-Oxo-2,3-dihydrofuran-5-acetate + CO2 (R03470, EC 4.1.1.44). Catalysed by 4-carboxymuconolactone decarboxylase: OTR81_10805.
- 3-Sulfocatechol => 2-Hydroxymuconate. 3-Sulfocatechol + Oxygen + H2O <=> 2-Hydroxymuconate + Sulfite (R07795, EC 1.13.11.2). Catalysed by catechol 2,3-dioxygenase: OTR81_00760.

Name of this pathway: Benzoate degradation - Paenilisteria newyorkensis
KEGG pathway lnw00362
Class: Metabolism > Xenobiotics biodegradation and metabolism
